MapMan bin: Protein modification > phosphorylation > TKL protein kinase superfamily > URK kinase families > protein kinase (URK-1)
Species: Daucus carota
Database: MapMan bin assignment (PLAZA 5.0)
Identifier: 18.4.1.29.1
Parent bin: Protein modification > phosphorylation > TKL protein kinase superfamily > URK kinase families

Genes assigned to this bin (2):
- DCAR_006187
- DCAR_022017
